MapMan bin: Cell cycle organisation > cell cycle control > cyclin-dependent regulation > cyclin-dependent protein kinase complex > catalytic component CDKG
Species: Chenopodium quinoa
Database: MapMan bin assignment (PLAZA 5.0)
Identifier: 13.1.1.2.7
Parent bin: Cell cycle organisation > cell cycle control > cyclin-dependent regulation > cyclin-dependent protein kinase complex

Genes assigned to this bin (6):
- AUR62025896
- AUR62029661
- LOC110701340 (cyclin-dependent kinase G-2-like)
- LOC110710524 (cyclin-dependent kinase G-2-like)
- LOC110712393 (cyclin-dependent kinase G-2-like)
- LOC110735862 (cyclin-dependent kinase G-2-like)
